L-lysine biosynthesis via DAP pathway in Deinococcus marmoris

Class: Amino-acid biosynthesis. Proteins placed by automatic annotation (unreviewed entries).

Sub-pathway: (S)-tetrahydrodipicolinate from L-aspartate
Step 1 of 4: aspartate kinase (EC 2.7.2.4). Genes: BOO71_0005665 (A0A1U7P028)
  L-aspartate + ATP = 4-phospho-L-aspartate + ADP [RHEA:23776]
Step 2 of 4: aspartate-semialdehyde dehydrogenase (EC 1.2.1.11). Genes: asd (BOO71_0004798, A0A1U7P0V6)
  L-aspartate 4-semialdehyde + phosphate + NADP(+) = 4-phospho-L-aspartate + NADPH + H(+) [RHEA:24284]

Sub-pathway: L-lysine from DL-2,6-diaminopimelate
Step 1 of 1: diaminopimelate decarboxylase (EC 4.1.1.20). Genes: lysA (BOO71_0001168, A0A1U7P490)
  meso-2,6-diaminopimelate + H(+) = L-lysine + CO2 [RHEA:15101]
